AGORA2 Blautia luti ERR1203942: Tryptophan metabolism
Organism: Blautia luti ERR1203942
8 reactions and 7 genes.

reaction | equation | compartment | EC | gene rule | PMID
anthranilate synthase | chorismate + L-glutamine -> anthranilate + L-glutamate + proton + Pyruvate | cytosol | 4.1.3.27 | ERR1203942.contigs.RAST.CDS.3386 and ERR1203942.contigs.RAST.CDS.3385 | -
anthranilate phosphoribosyltransferase | anthranilate + 5-Phospho-alpha-D-ribose 1-diphosphate -> Diphosphate + N-(5-Phospho-D-ribosyl)anthranilate | cytosol | 2.4.2.18 | ERR1203942.contigs.RAST.CDS.3387 | -
phosphoribosylanthranilate isomerase | N-(5-Phospho-D-ribosyl)anthranilate <-> 1-(2-Carboxyphenylamino)-1-deoxy-D-ribulose 5-phosphate | cytosol | 5.3.1.24 | ERR1203942.contigs.RAST.CDS.3389 | -
indole-3-glycerol-phosphate synthase | 1-(2-Carboxyphenylamino)-1-deoxy-D-ribulose 5-phosphate + proton -> C-(3-Indolyl)-glycerol 3-phosphate + Carbon dioxide + Water | cytosol | 4.1.1.48 | ERR1203942.contigs.RAST.CDS.3388 | -
tryptophan synthase (indoleglycerol phosphate) | C-(3-Indolyl)-glycerol 3-phosphate + L-serine -> Glyceraldehyde 3-phosphate + Water + L-tryptophan | cytosol | 4.2.1.20 | ERR1203942.contigs.RAST.CDS.144 and ERR1203942.contigs.RAST.CDS.143 | -
(1S,2R)-1-C-(indol-3-yl)glycerol 3-phosphate | C-(3-Indolyl)-glycerol 3-phosphate <-> Glyceraldehyde 3-phosphate + Indole | cytosol | 4.2.1.20 | ERR1203942.contigs.RAST.CDS.143 and ERR1203942.contigs.RAST.CDS.144 | -
tryptophan synthase (indole) | Indole + L-serine -> Water + L-tryptophan | cytosol | 4.2.1.122, 4.2.1.20 | ERR1203942.contigs.RAST.CDS.143 and ERR1203942.contigs.RAST.CDS.144 | -
anthranilate synthase 2 | chorismate + Ammonium -> anthranilate + Water + proton + Pyruvate | cytosol | 4.1.3.27 | ERR1203942.contigs.RAST.CDS.3386 and ERR1203942.contigs.RAST.CDS.3385 | -

Genes: ERR1203942.contigs.RAST.CDS.3387, ERR1203942.contigs.RAST.CDS.3386, ERR1203942.contigs.RAST.CDS.3385, ERR1203942.contigs.RAST.CDS.3388, ERR1203942.contigs.RAST.CDS.3389, ERR1203942.contigs.RAST.CDS.144, ERR1203942.contigs.RAST.CDS.143